A KEGG organism pathway
Organism: Verrucosispora sp. NA02020 (Prokaryotes > Bacteria > Actinomycetota > Micromonospora)
The steps and any description are KEGG's general ones. This genome's genes are matched to them by orthology.

[Reactions]
Acarbose => Acarbose 7IV-phosphate. ATP + Acarbose <=> ADP + Acarbose 7IV-phosphate (R11184, EC 2.7.1.187). Catalysed by acarbose 7IV-phosphotransferase: HUT12_25325.
D-Glucose 1-phosphate => dTDP-glucose. dTTP + D-Glucose 1-phosphate <=> Diphosphate + dTDP-glucose (R02328, EC 2.7.7.24). Catalysed by glucose-1-phosphate thymidylyltransferase: rfbA (HUT12_17050).
dTDP-glucose => dTDP-4-oxo-6-deoxy-D-glucose. dTDP-glucose <=> dTDP-4-oxo-6-deoxy-D-glucose + H2O (R06513, EC 4.2.1.46). Catalysed by dTDP-glucose 4,6-dehydratase: rfbB (HUT12_17045), HUT12_31675.

The pathway described above: Acarbose and validamycin biosynthesis - Verrucosispora sp. NA02020
KEGG pathway ver00525
Class: Metabolism > Biosynthesis of other secondary metabolites
